L-phenylalanine biosynthesis in Phenylobacterium hankyongense

Class: Amino-acid biosynthesis. Proteins placed by automatic annotation (unreviewed entries).

Sub-pathway: phenylpyruvate from prephenate
Step 1 of 1: prephenate dehydratase (EC 4.2.1.51). Genes: DJ021_08805 (A0A328B1W1)
  prephenate + H(+) = 3-phenylpyruvate + CO2 + H2O [RHEA:21648]
